1-deoxy-D-xylulose 5-phosphate biosynthesis in Micrococcus luteus NCTC 2665

Class: Metabolic intermediate biosynthesis. Proteins placed by automatic annotation (unreviewed entries).

Sub-pathway: 1-deoxy-D-xylulose 5-phosphate from D-glyceraldehyde 3-phosphate and pyruvate
Step 1 of 1: 1-deoxy-D-xylulose-5-phosphate synthase (EC 2.2.1.7). Genes: dxs (Mlut_13030, C5CCJ6)
  D-glyceraldehyde 3-phosphate + pyruvate + H(+) = 1-deoxy-D-xylulose 5-phosphate + CO2 [RHEA:12605]
